A KEGG organism pathway
Organism: Rhodoferax mekongensis (Prokaryotes > Bacteria > Betaproteobacteria > Rhodoferax)
Projected from a reference pathway through KEGG orthologs, so not all of it need apply to this organism.

Reaction sequence 1 (genes listed for only part of it):
Step 1: D-Glucose 1-phosphate => UDP-glucose. UTP + D-Glucose 1-phosphate <=> Diphosphate + UDP-glucose (R00289, EC 2.7.7.9). Catalysed by UTP---glucose-1-phosphate uridylyltransferase: RAN89_07520.
Step 2: UDP-glucose => Amylose. Reaction R00292. No gene is listed for this step.
Step 3: From the substrate of step 1: D-Glucose 1-phosphate => ADP-glucose. ATP + D-Glucose 1-phosphate <=> Diphosphate + ADP-glucose (R00948, EC 2.7.7.27). Catalysed by glucose-1-phosphate adenylyltransferase: glgC (RAN89_11525).
Step 4: ADP-glucose => Amylose. ADP-glucose + Amylose <=> ADP + Amylose (R02421, EC 2.4.1.21). Catalysed by starch synthase: glgA (RAN89_11530).
Step 5: Amylose <=> Starch (R02110, EC 2.4.1.18). Catalysed by 1,4-alpha-glucan branching enzyme: glgB (RAN89_11510).

Reaction sequence 2:
Step 1: Starch => D-Glucose 1-phosphate. Starch + Orthophosphate <=> Amylose + D-Glucose 1-phosphate (R02111, EC 2.4.1.1). Catalysed by glycogen phosphorylase: RAN89_11535.
Step 2: D-Glucose 1-phosphate <=> D-Glucose 6-phosphate (R08639, EC 5.4.2.2). Catalysed by phosphoglucomutase: RAN89_11520; phosphomannomutase / phosphoglucomutase: RAN89_16600.

Further reactions:
* Starch => Maltodextrin. Starch + n H2O <=> (n+1) Maltodextrin (R11261, EC 3.2.1.68). Catalysed by isoamylase: glgX (RAN89_11515).
* D-Glucose 1-phosphate => CDP-glucose. CTP + D-Glucose 1-phosphate <=> Diphosphate + CDP-glucose (R00956, EC 2.7.7.33). Catalysed by glucose-1-phosphate cytidylyltransferase: rfbF (RAN89_12440).
* D-Glucose => D-Glucose 6-phosphate. ATP + D-Glucose <=> ADP + D-Glucose 6-phosphate (R00299, EC 2.7.1.2). Catalysed by glucokinase: RAN89_18070.
* D-Glucose 6-phosphate <=> D-Fructose 6-phosphate (R00771, EC 5.3.1.9). Catalysed by glucose-6-phosphate isomerase: pgi (RAN89_17795).
* Cellobiose => D-Glucose. Cellobiose + H2O <=> 2 D-Glucose (R00306, EC 3.2.1.21). Catalysed by beta-glucosidase: RAN89_02245.
* Cellodextrin => Cellobiose + D-Glucose. Cellodextrin + (n-2) H2O <=> (n-2) D-Glucose + Cellobiose (R02887, EC 3.2.1.21). Catalysed by beta-glucosidase: RAN89_02245.
* Maltose => D-Glucose. Maltose + H2O <=> 2 D-Glucose (R00028, EC 3.2.1.20). Catalysed by alpha-glucosidase: RAN89_01305.
* Dextrin => D-Glucose. Dextrin + H2O <=> D-Glucose + Dextrin (R01791, EC 3.2.1.10). Catalysed by oligo-1,6-glucosidase: RAN89_08310.
* Sucrose => D-Glucose + D-Fructose. Sucrose + H2O <=> D-Fructose + D-Glucose (R00801, EC 3.2.1.10, 3.2.1.20). Catalysed by oligo-1,6-glucosidase: RAN89_08310; alpha-glucosidase: RAN89_01305.
* D-Fructose => D-Fructose 6-phosphate. ATP + D-Fructose <=> ADP + D-Fructose 6-phosphate (R00760, EC 2.7.1.4). Catalysed by fructokinase: RAN89_09520.
* Isomaltose => D-Glucose. Isomaltose + H2O <=> alpha-D-Glucose + D-Glucose (R01718, EC 3.2.1.10). Catalysed by oligo-1,6-glucosidase: RAN89_08310.
* beta-D-Glucoside => D-Glucose. beta-D-Glucoside + H2O <=> D-Glucose + ROH (R03527, EC 3.2.1.21). Catalysed by beta-glucosidase: RAN89_02245.

Name of this pathway: Starch and sucrose metabolism - Rhodoferax mekongensis
KEGG pathway rmk00500
Class: Metabolism > Carbohydrate metabolism

Modules complete in this genome:
* Glycogen biosynthesis, glucose-1P => glycogen/starch (M00854)
